FAD biosynthesis in Bartonella tamiae Th239

Class: Cofactor biosynthesis. Proteins placed by automatic annotation (unreviewed entries).

Sub-pathway: FAD from FMN
Step 1 of 1: FAD synthase (EC 2.7.7.2); riboflavin kinase (EC 2.7.1.26). Genes: ME5_00746 (J1K011)
  FMN + ATP + H(+) = FAD + diphosphate [RHEA:17237]
  riboflavin + ATP = FMN + ADP + H(+) [RHEA:14357]
